phaeogem Ectocarpus subulatus: L-methionine salvage from L-homocysteine
Organism: Ectocarpus subulatus
3 reactions and 11 genes.

reaction | equation | compartment | EC | gene rule | PMID
2.1.1.5-RXN: Trimethylaminoacetate:L-homosysteine S-methyltransferase | L-homocysteine + glycine betaine → L-methionine + N,N-dimethylglycine | cytosol | - | EsuBft400_9 | -
HOMOCYSMETB12-RXN: 5-Methyltetrahydrofolate:L-homocysteine S-methyltransferase | a 5-methyltetrahydrofolate + L-homocysteine → L-methionine + a tetrahydrofolate | cytosol | - | (EsuBft1346_3 and EsuBft2055_6) or (EsuBft2055_6) or (EsuBft1346_3) or (EsuBft560_20) | -
MMUM-RXN: Homocysteine Methyltransferase | S-methyl-L-methionine + L-homocysteine → H+ + 2 L-methionine | cytosol | - | (EsuBft400_9) or (EsuBft1697_4) or (EsuBft218_15) or (EsuBft1573_2) or (EsuBft1697_5) or (EsuBft1697_3 and EsuBft1697_4) or (EsuBft1697_3 and EsuBft218_15 and EsuBft1697_4) or (EsuBft1697_3) or (EsuBft271_2 and EsuBft1573_2 and EsuBft2184_2) or (EsuBft271_2 and EsuBft2184_2) | -